Organism: Penicillium brasilianum. Proteins placed by automatic annotation (unreviewed entries).

Sub-pathway: GMP from XMP (L-Gln route)
Step 1 of 1: GMP synthase (glutamine-hydrolyzing) (EC 6.3.5.2). Genes: PMG11_08827 (A0A0F7TWF7)
  XMP + L-glutamine + ATP + H2O = GMP + L-glutamate + AMP + diphosphate + 2 H(+) [RHEA:11680]

Pathway: GMP biosynthesis (purine metabolism) in Penicillium brasilianum.
